MapMan bin: Chromatin organisation > post-translational histone modification > PRC1 bifunctional histone ubiquitination and methylation reader complex > core components
Species: Solanum lycopersicum
Database: MapMan bin assignment (PLAZA 5.0)
Identifier: 12.3.6.1
Parent bin: Chromatin organisation > post-translational histone modification > PRC1 bifunctional histone ubiquitination and methylation reader complex
Child terms with annotated genes: Chromatin organisation > post-translational histone modification > PRC1 bifunctional histone ubiquitination and methylation reader complex > core components > modification writer component BMI1 (3); Chromatin organisation > post-translational histone modification > PRC1 bifunctional histone ubiquitination and methylation reader complex > core components > modification writer component RING1 (2); Chromatin organisation > post-translational histone modification > PRC1 bifunctional histone ubiquitination and methylation reader complex > core components > regulatory component EMF1 (1); Chromatin organisation > post-translational histone modification > PRC1 bifunctional histone ubiquitination and methylation reader complex > core components > modification reader component LHP1 (2); Chromatin organisation > post-translational histone modification > PRC1 bifunctional histone ubiquitination and methylation reader complex > core components > LHP1-regulatory component ELP1 (1)

Chromatin organisation > post-translational histone modification > PRC1 bifunctional histone ubiquitination and methylation reader complex > core components > modification writer component BMI1 (3):
LOC101257975, LOC101247223, LOC101247254

Chromatin organisation > post-translational histone modification > PRC1 bifunctional histone ubiquitination and methylation reader complex > core components > modification writer component RING1 (2):
LOC101248496 Solyc02g077890.4

Chromatin organisation > post-translational histone modification > PRC1 bifunctional histone ubiquitination and methylation reader complex > core components > regulatory component EMF1 (1):
- Solyc11g071250.3

Chromatin organisation > post-translational histone modification > PRC1 bifunctional histone ubiquitination and methylation reader complex > core components > modification reader component LHP1 (2):
- Solyc10g024470.3
- LHP1 (chromo domain protein LHP1)

Chromatin organisation > post-translational histone modification > PRC1 bifunctional histone ubiquitination and methylation reader complex > core components > LHP1-regulatory component ELP1 (1):
Solyc03g114690.4
